# O-Antigen repeat unit biosynthesis - Klebsiella pasteurii
KEGG pathway kpas00542
Organism: Klebsiella pasteurii (Prokaryotes > Bacteria > Enterobacteria > Klebsiella)
Derived from the reference map by orthology, which does not show that the pathway is active here.
Class: Metabolism > Glycan biosynthesis and metabolism

O-antigen is a repetitive glycan polymer synthesized as the most variable part in the lipopolysaccharide (LPS) biosynthesis (map00541). Structural diversity of O-antigen repeat units results from genetic diversity as summarized here for completely sequenced Escherichia coli genomes, many of which are for pathogenic strains.

Genes:
- wecA (LUW96_07525): UDP-N-acetylglucosamine--undecaprenyl-phosphate N-acetylglucosaminephosphotransferase [K02851; EC 2.7.8.33, 2.7.8.35]
